A KEGG organism pathway
Organism: Mycobacterium spongiae (Prokaryotes > Bacteria > Actinomycetota > Mycobacterium)
Projected from a reference pathway through KEGG orthologs, so not all of it need apply to this organism.

Reaction sequence 1 (genes listed for only part of it):
Step 1: trans-Cinnamate => cis-3-(3-Carboxyethenyl)-3,5-cyclohexadiene-1,2-diol. Reaction R06783. No gene is listed for this step.
Step 2: cis-3-(3-Carboxyethenyl)-3,5-cyclohexadiene-1,2-diol => trans-2,3-Dihydroxycinnamate. Reaction R06785. No gene is listed for this step.
Step 3: From the substrate of step 1: trans-Cinnamate => trans-3-Hydroxycinnamate. Reaction R06781. No gene is listed for this step.
Step 4: trans-3-Hydroxycinnamate => trans-2,3-Dihydroxycinnamate. trans-3-Hydroxycinnamate + Oxygen + NADH + H+ <=> trans-2,3-Dihydroxycinnamate + H2O + NAD+ (R06787, EC 1.14.13.127). Catalysed by 3-(3-hydroxy-phenyl)propionate hydroxylase: F6B93_03510.
Step 5: trans-2,3-Dihydroxycinnamate => 2-Hydroxy-6-ketononatrienedioate. Reaction R06788. No gene is listed for this step.
Step 6: 2-Hydroxy-6-ketononatrienedioate => 2-Hydroxy-2,4-pentadienoate. 2-Hydroxy-6-ketononatrienedioate + H2O <=> 2-Hydroxy-2,4-pentadienoate + Fumarate (R06789, EC 3.7.1.14). Catalysed by 2-hydroxy-6-oxonona-2,4-dienedioate hydrolase: F6B93_19085.
Step 7: 2-Hydroxy-2,4-pentadienoate => 4-Hydroxy-2-oxopentanoate. 2-Hydroxy-2,4-pentadienoate + H2O <=> 4-Hydroxy-2-oxopentanoate (R02601, EC 4.2.1.80). Catalysed by 2-keto-4-pentenoate hydratase: F6B93_20295.
Step 8: 4-Hydroxy-2-oxopentanoate => Acetaldehyde. Acetaldehyde + Pyruvate <=> 4-Hydroxy-2-oxopentanoate (R00750, EC 4.1.3.39). Catalysed by 4-hydroxy 2-oxovalerate aldolase: dmpG (F6B93_20285).
Step 9: Acetaldehyde <=> Acetyl-CoA. Acetaldehyde + CoA + NAD+ <=> Acetyl-CoA + NADH + H+ (R00228, EC 1.2.1.10). Catalysed by acetaldehyde dehydrogenase: F6B93_20290.

Further reactions:
* 2-(1,2-Epoxy-1,2-dihydrophenyl)acetyl-CoA <=> 2-Oxepin-2(3H)-ylideneacetyl-CoA (R09837, EC 5.3.3.18). Catalysed by 2-(1,2-epoxy-1,2-dihydrophenyl)acetyl-CoA isomerase: F6B93_11985.
* 3-Oxo-5,6-dehydrosuberyl-CoA => 5-Carboxy-2-pentenoyl-CoA. 3-Oxo-5,6-dehydrosuberyl-CoA + CoA <=> 5-Carboxy-2-pentenoyl-CoA + Acetyl-CoA (R09839, EC 2.3.1.223). Catalysed by 2-(1,2-epoxy-1,2-dihydrophenyl)acetyl-CoA isomerase: F6B93_11985.
* 5-Carboxy-2-pentenoyl-CoA => (3S)-3-Hydroxyadipyl-CoA. 5-Carboxy-2-pentenoyl-CoA + H2O <=> (3S)-3-Hydroxyadipyl-CoA (R06942, EC 4.2.1.17). Catalysed by enoyl-CoA hydratase: F6B93_06705, F6B93_09455, F6B93_15725, F6B93_17610.
* (3S)-3-Hydroxyadipyl-CoA => 3-Oxoadipyl-CoA. (3S)-3-Hydroxyadipyl-CoA + NAD+ <=> 3-Oxoadipyl-CoA + NADH + H+ (R06941, EC 1.1.1.157). Catalysed by 3-hydroxybutyryl-CoA dehydrogenase: F6B93_03185.
* 2-Hydroxy-6-oxonona-2,4-diene-1,9-dioate => Succinate + 2-Hydroxy-2,4-pentadienoate. 2-Hydroxy-2,4-pentadienoate + Succinate <=> 2-Hydroxy-6-oxonona-2,4-diene-1,9-dioate + H2O (R02603, EC 3.7.1.14). Catalysed by 2-hydroxy-6-oxonona-2,4-dienedioate hydrolase: F6B93_19085.
* 3-(3-Hydroxyphenyl)propanoic acid => 3-(2,3-Dihydroxyphenyl)propanoate. 3-(3-Hydroxyphenyl)propanoic acid + Oxygen + NADH + H+ <=> 3-(2,3-Dihydroxyphenyl)propanoate + H2O + NAD+ (R06786, EC 1.14.13.127). Catalysed by 3-(3-hydroxy-phenyl)propionate hydroxylase: F6B93_03510.
* Phenylpyruvate <=> L-Phenylalanine. L-Phenylalanine + 2-Oxoglutarate <=> Phenylpyruvate + L-Glutamate (R00694, EC 2.6.1.9). Catalysed by histidinol-phosphate aminotransferase: F6B93_10005, F6B93_13860, F6B93_21740.
* 2-Phenylacetamide => Phenylacetic acid. 2-Phenylacetamide + H2O <=> Phenylacetic acid + Ammonia (R02540, EC 3.5.1.4). Catalysed by amidase: F6B93_03765, F6B93_04150, F6B93_07090, F6B93_07375, F6B93_12170, F6B93_14465, F6B93_14945, F6B93_16680, F6B93_19200, F6B93_20005.
* L-Phenylalanine => 2-Phenylacetamide. L-Phenylalanine + Oxygen <=> 2-Phenylacetamide + CO2 (R00698, EC 1.11.1.21). Catalysed by catalase-peroxidase: katG (F6B93_11625).
* Phenethylamine <=> Phenylacetaldehyde. Phenethylamine + Oxygen + H2O <=> Phenylacetaldehyde + Ammonia + Hydrogen peroxide (R02613, EC 1.4.3.4). Catalysed by monoamine oxidase: F6B93_05950, F6B93_12505.

This pathway is Phenylalanine metabolism - Mycobacterium spongiae.
KEGG pathway mspg00360
Class: Metabolism > Amino acid metabolism
